Organism: Physcomitrium patens
Source: MapMan bin assignment (MapMan store resource 542)

Genes assigned to this bin (4):
pp3c1_33770v3.1, pp3c2_12540v3.1, pp3c2_35860v3.1, pp3c4_29810v3.1

MapMan bin: Chromatin organisation > post-translational histone modification > histone methylation > lysine methylation > class-II histone methyltransferase (ASH)
Identifier: 12.3.1.1.3
Parent bin: Chromatin organisation > post-translational histone modification > histone methylation > lysine methylation
